Methylglyoxal degradation in Pantoea vagans

Class: Secondary metabolite metabolism. Proteins placed by automatic annotation (unreviewed entries).

Sub-pathway: (R)-lactate from methylglyoxal
Step 1 of 2: lactoylglutathione lyase (EC 4.4.1.5). Genes: LK04_10250 (A0A0U3TFT0)
  (R)-S-lactoylglutathione = methylglyoxal + glutathione [RHEA:19069]
Step 2 of 2: hydroxyacylglutathione hydrolase (EC 3.1.2.6). Genes: gloB (LK04_14755, A0A0U3T697)
  an S-(2-hydroxyacyl)glutathione + H2O = a 2-hydroxy carboxylate + glutathione + H(+) [RHEA:21864]
